L-methionine biosynthesis via salvage pathway in Talaromyces marneffei ATCC 18224

Class: Amino-acid biosynthesis. Proteins placed by automatic annotation (unreviewed entries).

Sub-pathway: S-methyl-5-thio-alpha-D-ribose 1-phosphate from S-methyl-5'-thioadenosine (phosphorylase route)
Step 1 of 1: S-methyl-5'-thioadenosine phosphorylase (EC 2.4.2.28). Genes: PMAA_064540 (B6QAZ8)
  S-methyl-5'-thioadenosine + phosphate = 5-(methylsulfanyl)-alpha-D-ribose 1-phosphate + adenine [RHEA:11852]

Sub-pathway: L-methionine from S-methyl-5-thio-alpha-D-ribose 1-phosphate
Step 5 of 6: acireductone dioxygenase (Ni(2+)-requiring) (EC 1.13.11.53); acireductone dioxygenase (Fe(2+)-requiring) (EC 1.13.11.54). Genes: ADI1 (PMAA_011870, B6QVA3)
  1,2-dihydroxy-5-(methylsulfanyl)pent-1-en-3-one + O2 = 3-(methylsulfanyl)propanoate + CO + formate + 2 H(+) [RHEA:14161]
  1,2-dihydroxy-5-(methylsulfanyl)pent-1-en-3-one + O2 = 4-methylsulfanyl-2-oxobutanoate + formate + 2 H(+) [RHEA:24504]
